Organism: Cardamine hirsuta
Source: MapMan bin assignment (PLAZA 5.0)

Genes assigned to this bin (1):
- CARHR282250

MapMan bin: Protein biosynthesis > organelle machinery > plastidial ribosome > small ribosomal subunit proteome > component psRPS8
Identifier: 17.7.2.2.8
Parent bin: Protein biosynthesis > organelle machinery > plastidial ribosome > small ribosomal subunit proteome
